Organism: Helianthus annuus
Source: MapMan bin assignment (PLAZA 5.0)

Genes assigned to this bin (5):
HanXRQChr01g0001471, HanXRQChr04g0101201, HanXRQChr13g0389461, HanXRQChr13g0389471, HanXRQMTg0579191

MapMan bin: Protein biosynthesis > organelle machinery > mitochondrial ribosome > large ribosomal subunit proteome > component mtRPL5
Identifier: 17.7.1.1.6
Parent bin: Protein biosynthesis > organelle machinery > mitochondrial ribosome > large ribosomal subunit proteome
